# Glyceraldehyde-3-phosphate dehydrogenase (Glyceraldehyde-3-phosphate dehydrogenase 3, gpd-3, UniProt P17330)

Organism: Caenorhabditis elegans
EC: 1.2.1.12
Copies in the complex: 4

## Reactions catalysed
D-Glyceraldehyde 3-phosphate + NAD + Phosphoric acid <=> Glyceric acid 1,3-biphosphate + NADH
D-Glyceraldehyde 3-phosphate + NAD => Glyceric acid 1,3-biphosphate + Phosphate + NADH